Leifsonia sp. 98AMF

Carbohydrate-active enzymes of this genome, by CAZy family (locus or protein name [GenBank protein]).
Taxonomy ID: 1798216
Lineage: cellular organisms; Bacteria; Bacillati; Actinomycetota; Actinomycetes; Micrococcales; Microbacteriaceae; Leifsonia; unclassified Leifsonia
Glycoside Hydrolases (GH) in 89 proteins; GlycosylTransferases (GT) in 48 proteins; Polysaccharide Lyases (PL) in 2 proteins; Carbohydrate Esterases (CE) in 6 proteins; Carbohydrate-Binding Modules (CBM) in 23 proteins

GH1 (5): SAMN04515691_3595 [SFM78995.1]; SAMN04515691_0733 [SFL83598.1]; SAMN04515691_3407 [SFM72004.1]; SAMN04515691_0091 [SFL61189.1]; SAMN04515691_3387 [SFM71403.1]
GH2 (4): SAMN04515691_3983 [SFM91678.1]; SAMN04515691_0735 [SFL83663.1]; SAMN04515691_0337 [SFL69862.1]; SAMN04515691_0801 [SFL85869.1]
GH3 (6): SAMN04515691_0999 [SFL92982.1]; SAMN04515691_3834 [SFM86755.1]; SAMN04515691_1918 [SFM21052.1]; SAMN04515691_3078 [SFM60200.1]; SAMN04515691_0401 [SFL71968.1]; SAMN04515691_2058 [SFM25832.1]
GH4 (2): SAMN04515691_2612 [SFM43907.1]; SAMN04515691_0006 [SFL57888.1]
GH5 (3): SAMN04515691_3403 [SFM71868.1]; SAMN04515691_3448 [SFM73591.1]; SAMN04515691_1378 [SFM05091.1]
GH6 (1): SAMN04515691_3609 [SFM79445.1]
GH9 (1): SAMN04515691_3126 [SFM61985.1]
GH13 (9): SAMN04515691_2062 [SFM25982.1]; SAMN04515691_3626 [SFM79997.1]; SAMN04515691_2684 [SFM46493.1]; SAMN04515691_3519 [SFM76261.1]; SAMN04515691_2189 [SFM29543.1]; SAMN04515691_3995 [SFM92005.1]; SAMN04515691_3298 [SFM68259.1]; SAMN04515691_1773 [SFM16548.1]; SAMN04515691_3474 [SFM74490.1]
GH15 (3): SAMN04515691_2358 [SFM34792.1]; SAMN04515691_3631 [SFM80167.1]; SAMN04515691_2344 [SFM34317.1]
GH16 (1): SAMN04515691_0290 [SFL68266.1]
GH18+CBM5+CBM5 (1): SAMN04515691_2726 [SFM47959.1]
GH20 (1): SAMN04515691_1020 [SFL93778.1]
GH26 (1): SAMN04515691_0331 [SFL69688.1]
GH27 (1): SAMN04515691_3251 [SFM66459.1]
GH29 (3): SAMN04515691_3261 [SFM66817.1]; SAMN04515691_3570 [SFM78112.1]; SAMN04515691_3262 [SFM66847.1]
GH31 (1): SAMN04515691_3064 [SFM59681.1]
GH32 (1): SAMN04515691_2715 [SFM47642.1]
GH35 (2): SAMN04515691_3563 [SFM77861.1]; SAMN04515691_0400 [SFL71933.1]
GH36 (2): SAMN04515691_3303 [SFM68445.1]; SAMN04515691_3250 [SFM66402.1]
GH38 (2): SAMN04515691_4009 [SFM92386.1]; SAMN04515691_3181 [SFM63999.1]
GH39 (1): SAMN04515691_3567 [SFM78005.1]
GH39+CBM35+CBM35 (1): SAMN04515691_1046 [SFL94619.1]
GH39+CBM35+CBM35+CBM35 (1): SAMN04515691_3304 [SFM68479.1]
GH42 (3): SAMN04515691_0746 [SFL84006.1]; SAMN04515691_3325 [SFM69279.1]; SAMN04515691_3329 [SFM69426.1]
GH43 (3): SAMN04515691_0343 [SFL70072.1]; SAMN04515691_2472 [SFM38535.1]; SAMN04515691_0342 [SFL70036.1]
GH43+CBM91 (1): SAMN04515691_0747 [SFL84038.1]
GH51 (1): SAMN04515691_3949 [SFM90762.1]
GH63 (1): SAMN04515691_3346 [SFM70082.1]
GH78 (2): SAMN04515691_0734 [SFL83630.1]; SAMN04515691_2694 [SFM46870.1]
GH84 (1): SAMN04515691_3986 [SFM91757.1]
GH93+CBM13+CBM13 (1): SAMN04515691_0806 [SFL86012.1]
GH93+CBM35+CBM13 (1): SAMN04515691_3388 [SFM71431.1]
GH95 (1): SAMN04515691_3249 [SFM66372.1]
GH116 (1): SAMN04515691_0798 [SFL85784.1]
GH127 (1): SAMN04515691_3345 [SFM70047.1]
GH130 (3): SAMN04515691_2354 [SFM34653.1]; SAMN04515691_3436 [SFM73071.1]; SAMN04515691_2353 [SFM34619.1]
GH141+CBM108 (1): SAMN04515691_3591 [SFM78852.1]
GH172 (2): SAMN04515691_3278 [SFM67479.1]; SAMN04515691_0795 [SFL85701.1]
GH176 (1): SAMN04515691_0441 [SFL73515.1]
GH183 (1): SAMN04515691_0788 [SFL85511.1]
GH183+CBMnc (1): SAMN04515691_0793 [SFL85648.1]
GHnc (4): SAMN04515691_2716 [SFM47675.1]; SAMN04515691_3996 [SFM92031.1]; SAMN04515691_3273 [SFM67278.1]; SAMN04515691_4010 [SFM92405.1]
GT1 (1): SAMN04515691_1265 [SFM01595.1]
GT2 (17): SAMN04515691_2864 [SFM52899.1]; SAMN04515691_2805 [SFM50643.1]; SAMN04515691_0579 [SFL78309.1]; SAMN04515691_3705 [SFM82685.1]; SAMN04515691_2727 [SFM47987.1]; SAMN04515691_3412 [SFM72189.1]; SAMN04515691_0330 [SFL69660.1]; SAMN04515691_0377 [SFL71247.1]; SAMN04515691_2873 [SFM53229.1]; SAMN04515691_2413 [SFM36625.1]; SAMN04515691_1844 [SFM18780.1]; SAMN04515691_2860 [SFM52749.1]; SAMN04515691_0580 [SFL78339.1]; SAMN04515691_2859 [SFM52711.1]; SAMN04515691_1941 [SFM21735.1]; SAMN04515691_2481 [SFM38848.1]; SAMN04515691_0155 [SFL63463.1]
GT2+GTnc (1): SAMN04515691_2865 [SFM52935.1]
GT4 (11): SAMN04515691_0581 [SFL78373.1]; SAMN04515691_2880 [SFM53486.1]; SAMN04515691_1768 [SFM16416.1]; SAMN04515691_0576 [SFL78208.1]; SAMN04515691_0586 [SFL78546.1]; SAMN04515691_0012 [SFL58119.1]; SAMN04515691_2914 [SFM54790.1]; SAMN04515691_2877 [SFM53371.1]; SAMN04515691_1258 [SFM01397.1]; SAMN04515691_1775 [SFM16605.1]; SAMN04515691_1944 [SFM21823.1]
GT20 (1): SAMN04515691_2335 [SFM34009.1]
GT28 (1): SAMN04515691_1525 [SFM09491.1]
GT35 (1): SAMN04515691_2188 [SFM29518.1]
GT39 (1): SAMN04515691_1247 [SFM01046.1]
GT51 (3): SAMN04515691_2638 [SFM44833.1]; SAMN04515691_3516 [SFM76123.1]; SAMN04515691_3016 [SFM58235.1]
GT83 (1): SAMN04515691_0591 [SFL78720.1]
GT94 (1): SAMN04515691_0577 [SFL78244.1]
GT119 (2): SAMN04515691_1524 [SFM09460.1]; SAMN04515691_3841 [SFM86967.1]
GTnc (6): SAMN04515691_0049 [SFL59612.1]; SAMN04515691_2874 [SFM53259.1]; SAMN04515691_2659 [SFM45587.1]; SAMN04515691_2870 [SFM53126.1]; SAMN04515691_2411 [SFM36554.1]; SAMN04515691_2847 [SFM52232.1]
PL8+CBM32+CBM32+CBM32+CBM5+CBM5+CBM5 (1): SAMN04515691_3435 [SFM73036.1]
PL33 (1): SAMN04515691_0192 [SFL64730.1]
CE5 (1): SAMN04515691_0984 [SFL92384.1]
CE7 (2): SAMN04515691_3252 [SFM66502.1]; SAMN04515691_3073 [SFM60020.1]
CE9 (2): SAMN04515691_1010 [SFL93410.1]; SAMN04515691_1002 [SFL93106.1]
CE14 (1): SAMN04515691_1328 [SFM03474.1]
CBM13+CBM13 (1): SAMN04515691_3998 [SFM92084.1]
CBM13+CBM13+CBM47 (1): SAMN04515691_0555 [SFL77534.1]
CBM13+CBM13+CBM92 (1): SAMN04515691_1257 [SFM01371.1]
CBM32+CBM32+CBM32+GH5+CBM32 (1): SAMN04515691_3408 [SFM72037.1]
CBM48+GH13 (4): SAMN04515691_3627 [SFM80032.1]; SAMN04515691_2185 [SFM29443.1]; SAMN04515691_3629 [SFM80101.1]; SAMN04515691_2190 [SFM29565.1]
CBM50+CBM50+GH184 (1): SAMN04515691_1511 [SFM09038.1]
CBM92 (1): SAMN04515691_0307 [SFL68924.1]